UMP biosynthesis via de novo pathway in Pedobacter suwonensis

Class: Pyrimidine metabolism. Proteins placed by automatic annotation (unreviewed entries).

Sub-pathway: (S)-dihydroorotate from bicarbonate
Step 1 of 3: carbamoyl-phosphate synthase (glutamine-hydrolyzing) (EC 6.3.5.5); glutaminase (EC 3.5.1.2). Genes: carA (SAMN04488511_115108, A0A1I0TVU2)
  hydrogencarbonate + L-glutamine + 2 ATP + H2O = carbamoyl phosphate + L-glutamate + 2 ADP + phosphate + 2 H(+) [RHEA:18633]
  L-glutamine + H2O = L-glutamate + NH4(+) [RHEA:15889]
Step 2 of 3: aspartate carbamoyltransferase (EC 2.1.3.2). Genes: pyrB (SAMN04488511_112137, A0A1I0TPR8)
  carbamoyl phosphate + L-aspartate = N-carbamoyl-L-aspartate + phosphate + H(+) [RHEA:20013]

Sub-pathway: orotate from (S)-dihydroorotate (quinone route)
Step 1 of 1: dihydroorotate dehydrogenase (quinone) (EC 1.3.5.2). Genes: pyrD (SAMN04488511_1059, A0A1I0T086)
  (S)-dihydroorotate + a quinone = orotate + a quinol [RHEA:30187]

Sub-pathway: UMP from orotate
Step 1 of 2: orotate phosphoribosyltransferase (EC 2.4.2.10). Genes: pyrE (SAMN04488511_105229, A0A1I0T2S3)
  orotidine 5'-phosphate + diphosphate = orotate + 5-phospho-alpha-D-ribose 1-diphosphate [RHEA:10380]
Step 2 of 2: orotidine-5'-phosphate decarboxylase (EC 4.1.1.23). Genes: SAMN04488511_105220 (A0A1I0T2I2)
  orotidine 5'-phosphate + H(+) = UMP + CO2 [RHEA:11596]
